Pathway: beta-Lactam resistance - Thermaerobacter marianensis
KEGG pathway tmr01501
Organism: Thermaerobacter marianensis (Prokaryotes > Bacteria > Clostridia > Thermaerobacter)
The steps and any description are KEGG's general ones. This genome's genes are matched to them by orthology.
Class: Human Diseases > Drug resistance: antimicrobial

Interactions and regulation (reference wiring, genes placed by orthology)
beta-Lactam antibiotics inhibits Tmar_0841 [mrcA], Tmar_2214 [mrdA] and Tmar_1310 [acrB].
beta-Lactam antibiotics indirectly activates Tmar_0287 [oppA] group (Tmar_0287 [oppA], Tmar_1707 [oppA], Tmar_0288 [oppB], Tmar_1706 [oppB], Tmar_0289 [oppC], Tmar_1705 [oppC], Tmar_0290 [oppD], Tmar_1704 [oppF], Tmar_0291 [oppF]).

Genes
Tmar_0287: extracellular solute-binding protein family 5 [K15580]
Tmar_1707: extracellular solute-binding protein family 5 [K15580]
Tmar_0288: binding-protein-dependent transport systems inner membrane component [K15581]
Tmar_1706: binding-protein-dependent transport systems inner membrane component [K15581]
Tmar_0289: binding-protein-dependent transport systems inner membrane component [K15582]
Tmar_1705: binding-protein-dependent transport systems inner membrane component [K15582]
Tmar_0290: oligopeptide/dipeptide ABC transporter, ATPase subunit [K15583]
Tmar_1704: oligopeptide/dipeptide ABC transporter, ATPase subunit [K10823, K15583]
Tmar_0291: oligopeptide/dipeptide ABC transporter, ATPase subunit [K10823]
Tmar_1310: acriflavin resistance protein [K18138]
Tmar_0841: penicillin-binding protein, 1A family [K05366; EC 2.4.99.28, 3.4.16.4]
Tmar_2214: penicillin-binding protein 2 [K05515; EC 3.4.16.4]
